Organism: Aegilops tauschii
Source: MapMan bin assignment (PLAZA 5.0)

Genes assigned to this bin (2):
- AET3Gv20562500
- AET3Gv20490700

MapMan bin: Protein biosynthesis > organelle machinery > peptide deformylation > formylmethionine deformylase (PDF)
Identifier: 17.7.6.1
Parent bin: Protein biosynthesis > organelle machinery > peptide deformylation
